# Photosynthesis > photophosphorylation > photosystem II > assembly > assembly factor (LPA3)

Organism: Populus trichocarpa
Source: MapMan bin assignment (PLAZA 5.0)

Genes assigned to this bin (1):
- LOC18094255 (protein LPA3)

Identifier: 1.1.1.3.3
Parent bin: Photosynthesis > photophosphorylation > photosystem II > assembly
